# Fatty acid biosynthesis - Lactiplantibacillus brownii
KEGG pathway lbs00061
Organism: Lactiplantibacillus brownii (Prokaryotes > Bacteria > Bacilli > Lactiplantibacillus)
Genes are placed on KEGG's reference pathway by orthology. The organism may not use every step.
Only part of this genome's gene assignments is listed here.
Class: Metabolism > Lipid metabolism

Reactions
- Acetoacetyl-[acp] <=> (3R)-3-Hydroxybutanoyl-[acyl-carrier protein]. (3R)-3-Hydroxybutanoyl-[acyl-carrier protein] + NADP+ <=> Acetoacetyl-[acp] + NADPH + H+ (R04533, EC 1.1.1.100). Catalysed by 3-oxoacyl-[acyl-carrier protein] reductase: fabG2 (MH1LPH_21630).
- 3-Oxohexanoyl-[acp] <=> (3R)-3-Hydroxyhexanoyl-[acyl-carrier protein]. (3R)-3-Hydroxyhexanoyl-[acyl-carrier protein] + NADP+ <=> 3-Oxohexanoyl-[acp] + NADPH + H+ (R04953, EC 1.1.1.100). Catalysed by 3-oxoacyl-[acyl-carrier protein] reductase: fabG2.
- 3-Oxooctanoyl-[acp] <=> (3R)-3-Hydroxyoctanoyl-[acyl-carrier protein]. (3R)-3-Hydroxyoctanoyl-[acyl-carrier protein] + NADP+ <=> 3-Oxooctanoyl-[acp] + NADPH + H+ (R04536, EC 1.1.1.100). Catalysed by 3-oxoacyl-[acyl-carrier protein] reductase: fabG2.
- 3-Oxodecanoyl-[acp] <=> (3R)-3-Hydroxydecanoyl-[acyl-carrier protein]. (3R)-3-Hydroxydecanoyl-[acyl-carrier protein] + NADP+ <=> 3-Oxodecanoyl-[acp] + NADPH (R04534, EC 1.1.1.100). Catalysed by 3-oxoacyl-[acyl-carrier protein] reductase: fabG2.
- 3-Oxododecanoyl-[acp] <=> (3R)-3-Hydroxydodecanoyl-[acyl-carrier protein]. (3R)-3-Hydroxydodecanoyl-[acyl-carrier protein] + NADP+ <=> 3-Oxododecanoyl-[acp] + NADPH + H+ (R04964, EC 1.1.1.100). Catalysed by 3-oxoacyl-[acyl-carrier protein] reductase: fabG2.
- 3-Oxotetradecanoyl-[acp] <=> (3R)-3-Hydroxytetradecanoyl-[acyl-carrier protein]. (3R)-3-Hydroxytetradecanoyl-[acyl-carrier protein] + NADP+ <=> 3-Oxotetradecanoyl-[acp] + NADPH + H+ (R04566, EC 1.1.1.100). Catalysed by 3-oxoacyl-[acyl-carrier protein] reductase: fabG2.
- 3-Oxohexadecanoyl-[acp] <=> (3R)-3-Hydroxypalmitoyl-[acyl-carrier protein]. (3R)-3-Hydroxypalmitoyl-[acyl-carrier protein] + NADP+ <=> 3-Oxohexadecanoyl-[acp] + NADPH + H+ (R04543, EC 1.1.1.100). Catalysed by 3-oxoacyl-[acyl-carrier protein] reductase: fabG2.
- Acetyl-CoA <=> Malonyl-CoA. ATP + Acetyl-CoA + HCO3- <=> ADP + Orthophosphate + Malonyl-CoA (R00742, EC 6.4.1.2). Catalysed by acetyl-CoA carboxylase, biotin carboxylase subunit: accC1 (MH1LPH_04790); acetyl-CoA carboxylase carboxyl transferase subunit beta: accD1 (MH1LPH_04800); acetyl-CoA carboxylase biotin carboxyl carrier protein: accB3 (MH1LPH_03390), accB1 (MH1LPH_04780).
- Acetyl-CoA + Malonyl-[acyl-carrier protein] => Acetoacetyl-[acp]. Acetyl-CoA + Malonyl-[acyl-carrier protein] <=> Acetoacetyl-[acp] + CoA + CO2 (R10707, EC 2.3.1.180). Catalysed by 3-oxoacyl-[acyl-carrier-protein] synthase III: fabH1 (MH1LPH_04770).
- 3-Oxoacyl-[acyl-carrier protein] <=> (3R)-3-Hydroxyacyl-[acyl-carrier protein]. (3R)-3-Hydroxyacyl-[acyl-carrier protein] + NADP+ <=> 3-Oxoacyl-[acyl-carrier protein] + NADPH + H+ (R02767, EC 1.1.1.100). Catalysed by 3-oxoacyl-[acyl-carrier protein] reductase: fabG2.
- 3-Oxostearoyl-[acp] <=> (3R)-3-Hydroxyoctadecanoyl-[acyl-carrier protein]. 3-Oxostearoyl-[acp] + NADPH + H+ <=> (3R)-3-Hydroxyoctadecanoyl-[acyl-carrier protein] + NADP+ (R07763, EC 1.1.1.100). Catalysed by 3-oxoacyl-[acyl-carrier protein] reductase: fabG2.
